Pathway: Porphyrin metabolism - Klebsiella ornithinolytica S12
KEGG pathway ron00860
Organism: Klebsiella ornithinolytica S12 (Prokaryotes > Bacteria > Enterobacteria > Klebsiella)
The steps and any description are KEGG's general ones. This genome's genes are matched to them by orthology.
Class: Metabolism > Metabolism of cofactors and vitamins

Porphyrins are a group of chemical compounds with the backbone ring structure consisting of four linked pyrrole units. Metal complexes of porphyrins, as well as those of corrinoids with the one-carbon shorter ring structure, play important biological roles. They include iron-containing heme, magnesium-containing chlorophyll, nickel-containing coenzyme F430 and cobalt-containing cobamide (such as vitamin B12 coenzyme) as shown in this map.

Heme biosynthesis, plants and bacteria, glutamate => heme (module M00121, complete in this genome):
1) L-Glutamate => L-Glutamyl-tRNA(Glu). tRNA(Glu) + L-Glutamate + ATP <=> L-Glutamyl-tRNA(Glu) + Diphosphate + AMP (R05578, EC 6.1.1.17). Catalysed by glutamyl-tRNA synthetase: gltX (TE10_20710).
2) L-Glutamyl-tRNA(Glu) => (S)-4-Amino-5-oxopentanoate. L-Glutamyl-tRNA(Glu) + NADPH + H+ <=> (S)-4-Amino-5-oxopentanoate + tRNA(Glu) + NADP+ (R04109, EC 1.2.1.70). Catalysed by glutamyl-tRNA reductase: hemA (TE10_17655).
3) (S)-4-Amino-5-oxopentanoate => 5-Aminolevulinate. 5-Aminolevulinate <=> (S)-4-Amino-5-oxopentanoate (R02272, EC 5.4.3.8). Catalysed by glutamate-1-semialdehyde 2,1-aminomutase: TE10_06590.
4) 5-Aminolevulinate => Porphobilinogen. 2 5-Aminolevulinate <=> Porphobilinogen + 2 H2O (R00036, EC 4.2.1.24). Catalysed by porphobilinogen synthase: TE10_07335.
5) Porphobilinogen => Hydroxymethylbilane. 4 Porphobilinogen + H2O <=> Hydroxymethylbilane + 4 Ammonia (R00084, EC 2.5.1.61). Catalysed by hydroxymethylbilane synthase: hemC (TE10_03120).
6) Hydroxymethylbilane => Uroporphyrinogen III. Hydroxymethylbilane <=> Uroporphyrinogen III + H2O (R03165, EC 4.2.1.75). Catalysed by uroporphyrinogen-III synthase: hemD (TE10_03115).
7) Uroporphyrinogen III => Coproporphyrinogen III. Uroporphyrinogen III <=> Coproporphyrinogen III + 4 CO2 (R03197, EC 4.1.1.37). Catalysed by uroporphyrinogen decarboxylase: hemE (TE10_03515).
8) Coproporphyrinogen III => Protoporphyrinogen IX. Coproporphyrinogen III + Oxygen <=> Protoporphyrinogen IX + 2 CO2 + 2 H2O (R03220, EC 1.3.3.3). Catalysed by coproporphyrinogen III oxidase: TE10_20850. Alternatively: Coproporphyrinogen III + 2 S-Adenosyl-L-methionine <=> Protoporphyrinogen IX + 2 CO2 + 2 L-Methionine + 2 5'-Deoxyadenosine (R06895, EC 1.3.98.3). Catalysed by oxygen-independent coproporphyrinogen III oxidase: TE10_02505.
9) Protoporphyrinogen IX => Protoporphyrin. Protoporphyrinogen IX + 3 Quinone <=> Protoporphyrin + 3 Hydroquinone (R09489, EC 1.3.5.3). Catalysed by menaquinone-dependent protoporphyrinogen oxidase: hemG (TE10_03350).
10) Protoporphyrin => Heme. Protoporphyrin + Fe2+ <=> Heme + 2 H+ (R00310, EC 4.98.1.1). Catalysed by protoporphyrin/coproporphyrin ferrochelatase: TE10_08025.

Cobalamin biosynthesis, cobyrinate a,c-diamide => cobalamin (module M00122, complete in this genome):
1) Cob(II)yrinate a,c diamide => Adenosyl cobyrinate a,c diamide. 2 ATP + 2 Cob(II)yrinate a,c diamide + [Reduced NADPH---hemoprotein reductase] <=> 2 Triphosphate + 2 Adenosyl cobyrinate a,c diamide + [Oxidized NADPH---hemoprotein reductase] (R12184, EC 2.5.1.17). Catalysed by cob(I)alamin adenosyltransferase: TE10_12510.
2) Adenosyl cobyrinate a,c diamide => Adenosyl cobyrinate hexaamide. Adenosyl cobyrinate a,c diamide + 4 L-Glutamine + 4 ATP + 4 H2O <=> Adenosyl cobyrinate hexaamide + 4 L-Glutamate + 4 Orthophosphate + 4 ADP (R05225, EC 6.3.5.10). Catalysed by adenosylcobyric acid synthase: TE10_22810.
3) Adenosyl cobyrinate hexaamide => Adenosyl cobinamide. ATP + Adenosyl cobyrinate hexaamide + (R)-1-Aminopropan-2-ol <=> ADP + Orthophosphate + Adenosyl cobinamide (R07302, EC 6.3.1.10). Catalysed by adenosylcobinamide-phosphate synthase: TE10_22815.
4) Adenosyl cobinamide => Adenosyl cobinamide phosphate. Adenosyl cobinamide + ATP <=> Adenosyl cobinamide phosphate + ADP (R05221, EC 2.7.1.156). Catalysed by adenosylcobinamide kinase / adenosylcobinamide-phosphate guanylyltransferase: cobU (TE10_22805). Alternatively: Adenosyl cobinamide + GTP <=> Adenosyl cobinamide phosphate + GDP (R06558, EC 2.7.1.156). Catalysed by adenosylcobinamide kinase / adenosylcobinamide-phosphate guanylyltransferase: cobU.
- Alternative to steps 3-4: Adenosyl cobyrinate hexaamide => Adenosyl cobinamide phosphate. Adenosyl cobyrinate hexaamide + D-1-Aminopropan-2-ol O-phosphate + ATP <=> Adenosyl cobinamide phosphate + ADP + Orthophosphate (R06529, EC 6.3.1.10). Catalysed by adenosylcobinamide-phosphate synthase: TE10_22815.
5) Adenosyl cobinamide phosphate => Adenosine-GDP-cobinamide. Adenosyl cobinamide phosphate + GTP <=> Adenosine-GDP-cobinamide + Diphosphate (R05222, EC 2.7.7.62). Catalysed by adenosylcobinamide kinase / adenosylcobinamide-phosphate guanylyltransferase: cobU.
6) New starting compound: Dimethylbenzimidazole => N1-(5-Phospho-alpha-D-ribosyl)-5,6-dimethylbenzimidazole. Nicotinate D-ribonucleotide + Dimethylbenzimidazole <=> Nicotinate + N1-(5-Phospho-alpha-D-ribosyl)-5,6-dimethylbenzimidazole + H+ (R04148, EC 2.4.2.21). Catalysed by nicotinate-nucleotide--dimethylbenzimidazole phosphoribosyltransferase: cobT (TE10_19060).
7) N1-(5-Phospho-alpha-D-ribosyl)-5,6-dimethylbenzimidazole => alpha-Ribazole. N1-(5-Phospho-alpha-D-ribosyl)-5,6-dimethylbenzimidazole + H2O <=> alpha-Ribazole + Orthophosphate (R04594, EC 3.1.3.73). Catalysed by alpha-ribazole phosphatase: TE10_09165.
8) Adenosine-GDP-cobinamide + alpha-Ribazole => Cobamide coenzyme. Cobamide coenzyme + GMP <=> Adenosine-GDP-cobinamide + alpha-Ribazole (R05223, EC 2.7.8.26). Catalysed by adenosylcobinamide-GDP ribazoletransferase: cobS (TE10_22800).

Siroheme biosynthesis, glutamyl-tRNA => siroheme (module M00846, complete in this genome):
1) L-Glutamyl-tRNA(Glu) => (S)-4-Amino-5-oxopentanoate. Reaction R04109 (hemA), as in step 2 of module M00121.
2) (S)-4-Amino-5-oxopentanoate => 5-Aminolevulinate. Reaction R02272 (TE10_06590), as in step 3 of module M00121.
3) 5-Aminolevulinate => Porphobilinogen. Reaction R00036 (TE10_07335), as in step 4 of module M00121.
4) Porphobilinogen => Hydroxymethylbilane. Reaction R00084 (hemC), as in step 5 of module M00121.
5) Hydroxymethylbilane => Uroporphyrinogen III. Reaction R03165 (hemD), as in step 6 of module M00121.
6) Uroporphyrinogen III => Precorrin 2. 2 S-Adenosyl-L-methionine + Uroporphyrinogen III <=> 2 S-Adenosyl-L-homocysteine + Precorrin 2 (R03194, EC 2.1.1.107). Catalysed by uroporphyrin-III C-methyltransferase / precorrin-2 dehydrogenase / sirohydrochlorin ferrochelatase: cysG (TE10_00370), TE10_22440; uroporphyrin-III C-methyltransferase: TE10_03110.
7) Precorrin 2 => Sirohydrochlorin. Precorrin 2 + NAD+ <=> Sirohydrochlorin + NADH + H+ (R03947, EC 1.3.1.76). Catalysed by uroporphyrin-III C-methyltransferase / precorrin-2 dehydrogenase / sirohydrochlorin ferrochelatase: cysG, TE10_22440.
8) Sirohydrochlorin => Siroheme. Siroheme + 2 H+ <=> Fe2+ + Sirohydrochlorin (R02864, EC 4.99.1.4). Catalysed by uroporphyrin-III C-methyltransferase / precorrin-2 dehydrogenase / sirohydrochlorin ferrochelatase: cysG, TE10_22440.

Further reactions:
- Coproporphyrin III => Fe-coproporphyrin III. Fe-coproporphyrin III + 2 H+ <=> Coproporphyrin III + Fe2+ (R11329, EC 4.99.1.9). Catalysed by protoporphyrin/coproporphyrin ferrochelatase: TE10_08025.
- Cob(I)yrinate a,c diamide => Adenosyl cobyrinate a,c diamide. Cob(I)yrinate a,c diamide + ATP <=> Adenosyl cobyrinate a,c diamide + Triphosphate (R05220, EC 2.5.1.17). Catalysed by cob(I)alamin adenosyltransferase: TE10_12510.
- Uroporphyrinogen I => Coproporphyrinogen I. Uroporphyrinogen I <=> Coproporphyrinogen I + 4 CO2 (R04972, EC 4.1.1.37). Catalysed by uroporphyrinogen decarboxylase: hemE.
- Fe2+ => Fe3+. Oxygen + 4 Fe2+ + 4 H+ <=> 4 Fe3+ + 2 H2O (R00078, EC 1.16.3.1). Catalysed by bacterioferritin: TE10_00220.
- Heme => Heme O. Heme + H2O + trans,trans-Farnesyl diphosphate <=> Heme O + Diphosphate (R07411, EC 2.5.1.141). Catalysed by heme o synthase: TE10_07700.
- Cob(I)alamin => Cobamide coenzyme. ATP + Cob(I)alamin <=> Triphosphate + Cobamide coenzyme (R01492, EC 2.5.1.17). Catalysed by cob(I)alamin adenosyltransferase: TE10_12510.
- L-Threonine O-3-phosphate => D-1-Aminopropan-2-ol O-phosphate. L-Threonine O-3-phosphate <=> D-1-Aminopropan-2-ol O-phosphate + CO2 (R06530, EC 4.1.1.81). Catalysed by threonine-phosphate decarboxylase: TE10_22820.
- Cobinamide => Adenosyl cobinamide. ATP + Cobinamide <=> Triphosphate + Adenosyl cobinamide (R07268, EC 2.5.1.17). Catalysed by cob(I)alamin adenosyltransferase: TE10_12510.

Compounds on the reference map, across all species:
L-Glutamate; Heme; Glycine; L-Threonine; Cobamide coenzyme; 5-Aminolevulinate; Bilirubin; Biliverdin; Cytochrome c; Cob(II)alamin; Siroheme; Cob(I)alamin; Porphobilinogen; Aquacob(III)alamin; Hydroxymethylbilane; Uroporphyrinogen III; Protoporphyrinogen IX; Hemoglobin; Chlorophyllide; Protoporphyrin; Precorrin 2; Uroporphyrin III; 4,5-Dioxopentanoate; Cyanocobalamin; Protochlorophyllide; L-Glutamyl-tRNA(Glu); Transferrin[Fe(II)]2; Dimethylbenzimidazole; Transferrin[Fe(III)]2; (R)-1-Aminopropan-2-ol; Coproporphyrinogen III; Aminoimidazole ribotide; Magnesium protoporphyrin; (S)-4-Amino-5-oxopentanoate; D-1-Aminopropan-2-ol O-phosphate; Magnesium protoporphyrin monomethyl ester; N1-(5-Phospho-alpha-D-ribosyl)-5,6-dimethylbenzimidazole; Chlorophyll a; Chlorophyll b; Uroporphyrinogen I; Uroporphyrin I; Coproporphyrinogen I; Coproporphyrin I; Coproporphyrin III; Precorrin 3A; Cobyrinate; Cobinamide; alpha-Ribazole; Coenzyme F430; Sirohydrochlorin; Apoferritin; Apotransferrin; Oxyhemoglobin; Myoglobin; Cytochrome a; Catalase; Peroxidase; (3Z)-Phycocyanobilin; Bilirubin beta-diglucuronide; L-Urobilinogen; I-Urobilinogen; D-Urobilinogen; L-Urobilin; Urobilin; D-Urobilin; Pheophytin a; Bacteriopheophytin; (3Z)-Phycoerythrobilin; (3Z)-Phytochromobilin; Precorrin 6Y; Precorrin 6X; Hydrogenobyrinate; Precorrin 3B; Precorrin 4; Precorrin 8X; Precorrin 5; Hydrogenobyrinate a,c diamide; Cob(II)yrinate a,c diamide; Cob(I)yrinate a,c diamide; Adenosyl cobyrinate a,c diamide; Adenosyl cobyrinate hexaamide; Adenosyl cobinamide; Adenosyl cobinamide phosphate; Adenosine-GDP-cobinamide; Bacteriochlorophyll a; Bacteriochlorophyll b; Cobalt-sirohydrochlorin; Cobalt-precorrin 4; Cobalt-precorrin 6; Cobalt-dihydro-precorrin 6; Cobalt-precorrin 8; 15,16-Dihydrobiliverdin; 13(1)-Hydroxy-magnesium-protoporphyrin IX 13-monomethyl ester; 13(1)-Oxo-magnesium-protoporphyrin IX 13-monomethyl ester; Divinylprotochlorophyllide; Divinyl chlorophyllide a; Divinylchlorophyll a; Zn-Bacteriochlorophyll a; L-Threonine O-3-phosphate; Fe2+; Fe3+; Heme A; Heme O; Cobalt-precorrin 5A; Cobalt-precorrin 5B; Cobalt-precorrin 7; 7(1)-Hydroxychlorophyllide a; Chlorophyllide b; Cobalt-factor III; Pheophorbide a; Red chlorophyll catabolite; Pyropheophorbide a; Primary fluorescent chlorophyll catabolite; 7(1)-Hydroxychlorophyll a; 3-Vinylbacteriochlorophyllide a; 3-Hydroxyethylbacteriochlorophyllide a; 3-Hydroxyethylchlorophyllide a; Bacteriochlorophyllide a; Bacteriochlorophyllide b; 8-Ethyl-12-methyl-3-vinylbacteriochlorophyllide d; Bacteriochlorophyllide d; Bacteriochlorophyllide c; Bacteriochlorophyll d; Bacteriochlorophyll c; Ferritin; 5-Oxo-delta-bilirubin; Geranylgeranyl bacteriochlorophyllide a; Fe-coproporphyrin III; 8,12-Diethyl-3-vinylbacteriochlorophyllide d; 12-Ethyl-8-propyl-3-vinylbacteriochlorophyllide d; 12-Ethyl-8-isobutyl-3-vinylbacteriochlorophyllide d; 8-Ethyl-12-methylbacteriochlorophyllide d; 8,12-Diethylbacteriochlorophyllide d; 12-Ethyl-8-propylbacteriochlorophyllide d; 12-Ethyl-8-isobutylbacteriochlorophyllide d; Geranylgeranyl bacteriochlorophyllide b; Nickel-sirohydrochlorin; Nickel-sirohydrochlorin a,c-diamide; 15,17(3)-Seco-F430-17(3)-acid; Bacteriochlorophyllide e; Biliverdin-IX-delta; Biliverdin-IX-beta; 5-Hydroxybenzimidazole; 12,18-Didecarboxysiroheme; Dihydro-heme d1; Heme d1; 5-Methoxybenzimidazole; 5-Methoxy-6-methylbenzimidazole

Modules complete in this genome:
- Heme biosynthesis, plants and bacteria, glutamate => heme (M00121)
- Cobalamin biosynthesis, cobyrinate a,c-diamide => cobalamin (M00122)
- Siroheme biosynthesis, glutamyl-tRNA => siroheme (M00846)

Related pathways:
- Purine metabolism; Alanine, aspartate and glutamate metabolism; Glycine, serine and threonine metabolism; Riboflavin metabolism
